Organism: Brachypodium distachyon. Proteins placed by automatic annotation (unreviewed entries).

Sub-pathway: AMP from IMP
Step 1 of 2: adenylosuccinate synthase (EC 6.3.4.4). Genes: LOC100843709 (I1H951), LOC100841380 (A0A0Q3J734)
  IMP + L-aspartate + GTP = N(6)-(1,2-dicarboxyethyl)-AMP + GDP + phosphate + 2 H(+) [RHEA:15753]
Step 2 of 2: adenylosuccinate lyase (EC 4.3.2.2). Genes: LOC100825138 (I1H648)
  N(6)-(1,2-dicarboxyethyl)-AMP = fumarate + AMP [RHEA:16853]
  (2S)-2-[5-amino-1-(5-phospho-beta-D-ribosyl)imidazole-4-carboxamido]succinate = 5-amino-1-(5-phospho-beta-D-ribosyl)imidazole-4-carboxamide + fumarate [RHEA:23920]

Pathway: AMP biosynthesis via de novo pathway (purine metabolism) in Brachypodium distachyon.
